# Vesicle trafficking > multi-pathway trafficking regulation > target membrane fusion > SNARE membrane fusion complexes > Qa-type SNARE components > SYP3-group component

Organism: Manihot esculenta
Source: MapMan bin assignment (MapMan store resource 540)

Genes assigned to this bin (2):
- LOC110604157 (syntaxin-32)
- LOC110619865 (syntaxin-31)

Identifier: 22.5.3.1.1.3
Parent bin: Vesicle trafficking > multi-pathway trafficking regulation > target membrane fusion > SNARE membrane fusion complexes > Qa-type SNARE components
